EMBL GEMs Nocardia seriolae EM150506: Fatty acid activation
Organism: Nocardia seriolae EM150506
6 reactions and 8 genes.
The model file names no subsystems; reactions are grouped by the subsystem or pathway that their identifiers have in BiGG, VMH, KEGG or MetaCyc, so a group may be only a fragment of its pathway.

- ATP + Coenzyme A + Hexadecanoate (n-C16:0) => AMP + Palmitoyl-CoA (n-C16:0CoA) + Diphosphate in the cytosol. Fatty acid  CoA ligase  hexadecanoate (EC 6.2.1.3), encoded by ABD336_RS26555 [WP_033085371_1] or car [WP_033090657_1] or WP_045436638.1 or WP_071343647.1 or WP_071343805.1 or WP_071343932.1 or WP_081985708.1.
- ATP + Coenzyme A + Hexadecenoate (n-C16:1) => AMP + Hexadecenoyl-CoA (n-C16:1CoA) + Diphosphate in the cytosol. Fatty acid  CoA ligase  hexadecenoate, encoded by WP_045436638.1 or WP_071343932.1 or WP_081985708.1.
- ATP + Coenzyme A + Octadecanoate (n-C18:0) => AMP + Diphosphate + Stearoyl-CoA (n-C18:0CoA) in the cytosol. Fatty acid  CoA ligase  octadecanoate (EC 6.2.1.3), encoded by WP_081985708.1.
- ATP + Coenzyme A + Octadecenoate (n-C18:1) => AMP + Octadecenoyl-CoA (n-C18:1CoA) + Diphosphate in the cytosol. Fatty acid  CoA ligase  octadecenoate, encoded by WP_045436638.1 or WP_071343932.1 or WP_071344802.1 or WP_081985708.1.
- ATP + Coenzyme A + Arachidic acid => AMP + Diphosphate + Arachidyl coenzyme A in the cytosol. Fatty-acid--CoA ligase, encoded by WP_081985708.1.
- ATP + Coenzyme A + Octanoate (n-C8:0) => AMP + Octanoyl-CoA (n-C8:0CoA) + Diphosphate in the cytosol. Fatty-acid--CoA ligase (octanoate) (EC 6.2.1.3), encoded by car [WP_033090657_1] or WP_081985708.1.

Genes: ABD336_RS26555, car, WP_045436638.1, WP_071343647.1, WP_071343805.1, WP_071343932.1, WP_081985708.1, WP_071344802.1